Organism: Vibrio genomosp. F10. Proteins placed by automatic annotation (unreviewed entries).

Sub-pathway: XMP from xanthine
Step 1 of 1: xanthine phosphoribosyltransferase (EC 2.4.2.22); hypoxanthine phosphoribosyltransferase (EC 2.4.2.8). Genes: gpt (A6E14_14675, A0A1B9QVU5)
  XMP + diphosphate = xanthine + 5-phospho-alpha-D-ribose 1-diphosphate [RHEA:10800]
  GMP + diphosphate = guanine + 5-phospho-alpha-D-ribose 1-diphosphate [RHEA:25424]
  IMP + diphosphate = hypoxanthine + 5-phospho-alpha-D-ribose 1-diphosphate [RHEA:17973]

Pathway: XMP biosynthesis via salvage pathway (purine metabolism) in Vibrio genomosp. F10.
